Pathway: Pinene, camphor and geraniol degradation - Celeribacter ethanolicus
KEGG pathway ceh00907
Organism: Celeribacter ethanolicus (Prokaryotes > Bacteria > Alphaproteobacteria > Celeribacter)
The steps and any description are KEGG's general ones. This genome's genes are matched to them by orthology.
Class: Metabolism > Metabolism of terpenoids and polyketides

Reactions
  (2E)-5-Methylhexa-2,4-dienoyl-CoA => 3-Hydroxy-5-methylhex-4-enoyl-CoA. (2E)-5-Methylhexa-2,4-dienoyl-CoA + H2O <=> 3-Hydroxy-5-methylhex-4-enoyl-CoA (R08093, EC 4.2.1.17). Catalysed by 3-hydroxyacyl-CoA dehydrogenase / enoyl-CoA hydratase / 3-hydroxybutyryl-CoA epimerase: CEW89_18490.
  3-Hydroxy-5-methylhex-4-enoyl-CoA => 5-Methyl-3-oxo-4-hexenoyl-CoA. 3-Hydroxy-5-methylhex-4-enoyl-CoA + NAD+ <=> 5-Methyl-3-oxo-4-hexenoyl-CoA + NADH + H+ (R08094, EC 1.1.1.35). Catalysed by 3-hydroxyacyl-CoA dehydrogenase / enoyl-CoA hydratase / 3-hydroxybutyryl-CoA epimerase: CEW89_18490.
  cis-2-Methyl-5-isopropylhexa-2,5-dienoyl-CoA => 3-Hydroxy-2,6-dimethyl-5-methylene-heptanoyl-CoA. cis-2-Methyl-5-isopropylhexa-2,5-dienoyl-CoA + H2O <=> 3-Hydroxy-2,6-dimethyl-5-methylene-heptanoyl-CoA (R06411, EC 4.2.1.17). Catalysed by 3-hydroxyacyl-CoA dehydrogenase / enoyl-CoA hydratase / 3-hydroxybutyryl-CoA epimerase: CEW89_18490.
  trans-2-Methyl-5-isopropylhexa-2,5-dienoyl-CoA => 3-Hydroxy-2,6-dimethyl-5-methylene-heptanoyl-CoA. trans-2-Methyl-5-isopropylhexa-2,5-dienoyl-CoA + H2O <=> 3-Hydroxy-2,6-dimethyl-5-methylene-heptanoyl-CoA (R06412, EC 4.2.1.17). Catalysed by 3-hydroxyacyl-CoA dehydrogenase / enoyl-CoA hydratase / 3-hydroxybutyryl-CoA epimerase: CEW89_18490.
